Organism: Laticauda laticaudata. Proteins placed by automatic annotation (unreviewed entries).

Member: succinate-semialdehyde dehydrogenase (NAD(+)) (EC 1.2.1.24); succinate-semialdehyde dehydrogenase [NAD(P)(+)] (EC 1.2.1.16). Genes: ALDH5A1 (A0A8C5SJB8)
  succinate semialdehyde + NAD(+) + H2O = succinate + NADH + 2 H(+) [RHEA:13217]

Pathway: 4-aminobutanoate degradation (amino-acid degradation) in Laticauda laticaudata.
